Nitrogen metabolism in Corynebacterium freiburgense DSM 45254
Subsystem of EMBL GEMs Corynebacterium freiburgense DSM 45254, a genome-scale metabolic model of Corynebacterium freiburgense DSM 45254. It holds 3 reactions and 2 genes.
The model file names no subsystems; reactions are grouped by the subsystem or pathway that their identifiers have in BiGG, VMH, KEGG or MetaCyc, so a group may be only a fragment of its pathway.

- CO2 + H2O ⇌ Carbonic acid in the cytosol. Carboxylic acid dissociation, encoded by WP_027013054.1.
- NADH + 2 Nitric oxide + 2 O2 → H+ + NAD+ + 2 Nitrate in the cytosol. Nitric oxide dioxygenase (EC 1.14.12.17), encoded by WP_027013034.1.
- NADPH + 2 Nitric oxide + 2 O2 → H+ + NADP+ + 2 Nitrate in the cytosol. Nitric oxide dioxygenase (EC 1.14.12.17), encoded by WP_027013034.1.